EMBL GEMs Joostella marina DSM 19592: Transport, Outer Membrane
Organism: Joostella marina DSM 19592
12 reactions and 5 genes.
The model file names no subsystems; reactions are grouped by the subsystem or pathway that their identifiers have in BiGG, VMH, KEGG or MetaCyc, so a group may be only a fragment of its pathway.

1. 3-methylbutanoic acid transport via diffusion (extracellular to periplasm) (3MBtex)
   3-Methylbutanoic acid [extracellular space] <-> 3-Methylbutanoic acid [periplasm]
   Genes: WP_008611275.1 or WP_008614317.1

2. 3OXOADPt LPAREN ex RPAREN (3OXOADPt_ex)
   3-Oxoadipate [extracellular space] <-> 3-Oxoadipate [periplasm]

3. Arsenate transporter (extracellular to periplasm) (ASO4tex)
   Arsenate [extracellular space] <-> Arsenate [periplasm]
   Genes: WP_008611275.1 or WP_008614317.1

4. CHOLS LPAREN ex RPAREN (CHOLS_ex)
   Choline sulfate [extracellular space] <-> Choline sulfate [periplasm]
   Genes: WP_008614426.1

5. Fe(III)hydroxamine transport via ton system (extracellular) (FE3HOXtonex)
   Fe(III)hydroxamate [extracellular space] + H+ [periplasm] -> H+ [cytosol] + Fe(III)hydroxamate [periplasm]

6. Fe-enterobactin transport via ton system (extracellular) (FEENTERtonex)
   Fe-enterobactin [extracellular space] + H+ [periplasm] -> H+ [cytosol] + Fe-enterobactin [periplasm]

7. Guanine transport via diffusion (extracellular to periplasm) (GUAtex)
   Guanine [extracellular space] <-> Guanine [periplasm]
   Genes: WP_008611275.1 or WP_008614317.1

8. 4-hydroxyphenylacetate transport via diffusion (extracellular to periplasm) (HPAtex)
   4-Hydroxyphenylacetate [extracellular space] <-> 4-Hydroxyphenylacetate [periplasm]
   Genes: WP_008611773.1

9. KDO(2)-lipid IV A transport via vector (periplasm to extracellular) (K2L4Atex)
   KDO(2)-lipid IV(A) [periplasm] -> KDO(2)-lipid IV(A) [extracellular space]

10. Oxalate:Formate antiporter (extracellular to periplasm) (OXFOtex)
   Oxalate [extracellular space] <-> Oxalate [periplasm]
   Genes: WP_008611275.1 or WP_008614317.1

11. Salmochelin S4 Fe III transport via ton system extracellular (SALCHS4FEtonex)
   H+ [periplasm] + Salmochelin-S4-Fe-III [extracellular space] -> H+ [cytosol] + Salmochelin-S4-Fe-III [periplasm]

12. Toluene  outer membrane porin transport (TOLtex)
   Toluene [extracellular space] <-> Toluene [periplasm]
   Genes: WP_008611275.1 or WP_008612119.1 or WP_008614317.1

Genes: WP_008611275.1, WP_008614317.1, WP_008614426.1, WP_008611773.1, WP_008612119.1